Polypeptide chain elongation in Nesterenkonia sedimenti

Class: Protein biosynthesis. Proteins placed by automatic annotation (unreviewed entries).

Other members. Genes: efp (HGQ17_09070, A0A7X8TJY2)
